Pathway: TGF-beta signaling pathway - Acanthopagrus latus (yellowfin seabream)
KEGG pathway alat04350
Organism: Acanthopagrus latus (yellowfin seabream) (Eukaryotes > Animals > Fishes > other Teleostei)
Projected from a reference pathway through KEGG orthologs, so not all of it need apply to this organism.
Class: Environmental Information Processing > Signal transduction

[Interactions and regulation (reference wiring, genes placed by orthology)]
* admp group (admp, bmp16, bmp2b, bmp4, bmp6, 119009700 [BMP2]) activates bmpr1ba group (bmpr1ba, bmpr1bb, acvr1l, 119033105 [BMPR1A], 119025502 [ACVR1]).
* bmpr1ba group activates smad1/smad5/smad9 by phosphorylation.
* bmpr1ba group binds acvr2aa group (acvr2aa, 119014958 [BMPR2], 119026050 [BMPR2], 119015236 [ACVR2A]) and the complex of hjv + neo1a.
* The complex of smad4a group (smad4a, 119006144 [SMAD4], si:dkey-222b8.1, 119019615 [SMAD4]) + smad1/smad5/smad9 induces expression of hamp group (hamp, 119005565 [HAMP], 119005566 [HAMP], 119005568 [HAMP], 119006788 [HAMP]).
* The complex of Fe3+ + tfa activates tfr1b/tfr1a.
* tfr1b/tfr1a activates tfr2.
* tfr2 binds hjv.
* Fe3+ binds tfa.
* neo1a binds hjv.
* rgma/rgmd/rgmb binds bmpr1ba group.
* smad1/smad5/smad9 activates smad4a group.
* grem1b/grem1a/grem2a inhibits bmp16 group (admp, bmp16, bmp2b, bmp4, bmp5, bmp6, bmp7b, bmp8a, gdf5, gdf6a, gdf6b, amh, 119009700 [BMP2], 119020762 [BMP7]).
* bmp16 group activates 119014958 [BMPR2]/119026050 [BMPR2].
* nbl1 inhibits bmp16 group.
* chrd inhibits bmp16 group.
* bmp2b group (admp, bmp16, bmp2b, bmp4, 119009700 [BMP2]) activates bmpr1ba group.
* nog2/nog3/nog1 inhibits bmp16 group.
* bambia inhibits bmpr1ba group.
* The complex of smad4a group + smad1/smad5/smad9 induces expression of id1 group (id1, id2a, id3, id4).
* mapk3/mapk1 inhibits smad1/smad5/smad9 and smad2 group (smad2, smad3b, 119019135 [SMAD2], 119018224 [SMAD3]).
* smad2 group activates smad4a group.
* tmem53/si:dkey-5i3.5/119032843 [TMEM53] inhibits smad1/smad5/smad9.
* lemd3 inhibits smad1/smad5/smad9 and smad2 group.
* dcn inhibits tgfb1a group (tgfb1a, tgfb2, tgfb5, tgfb3, 119012715 [TGFB3]).
* tgfb1a group activates tgfbr2l/119006792 [TGFBR2]/119017058 [TGFBR2].
* tgfbr2l/119006792 [TGFBR2]/119017058 [TGFBR2] activates rhoab group (rhoab, 119020615 [RHOA], 119020841 [RHOA], 119022205 [RHOA], 119022567 [RHOA], 119022711 [RHOA]) and ppp2r1bb group (ppp2r1bb, ppp2cab, 119007217 [PPP2C], 119019185 [PPP2C]).
* ppp2r1bb group activates rps6kb1a/rps6kb1b/119029178 [RPS6KB] by dephosphorylation.
* rhoab group activates rock1.
* tnfa indirectly activates smad6b/smad7/119018830 [SMAD6].
* smad6b/smad7/119018830 [SMAD6] inhibits smad2 group and smad1/smad5/smad9.
* smad6b/smad7/119018830 [SMAD6] binds smurf2/smurf1/119023193 [SMURF].
* smurf2/smurf1/119023193 [SMURF] inhibits the complex of tgfbr2l/119006792 [TGFBR2]/119017058 [TGFBR2] + tgfbr1b/119009115 [TGFBR1].
* bambia inhibits tgfbr1b/119009115 [TGFBR1].
* tgfbr1b/119009115 [TGFBR1] activates smad2 group by phosphorylation.
* zfyve9a/zfyve9b/zfyve16 dissociates from smad2 group.
* The complex of smad4a group + smad2 group activates the complex of tfdp1a + e2f5/e2f4/119017891 [E2F4_5] + rbl1/119018817 [RBL1].
* The complex of tfdp1a + e2f5/e2f4/119017891 [E2F4_5] + rbl1/119018817 [RBL1] represses expression of myca/mych/119010664 [MYC].
* myca/mych/119010664 [MYC] inhibits cdkn2.
* The complex of skp1 + 119009067 [CUL1] + rbx1 inhibits smad2 group.
* skib/skia binds the complex of ncor1 + skila + 119016666 [HDAC1_2]/119034492 [HDAC1_2] + sin3aa/119017913 [SIN3A].
* The complex of skib/skia + ncor1 + skila + 119016666 [HDAC1_2]/119034492 [HDAC1_2] + sin3aa/119017913 [SIN3A] inhibits smad4a group.
* fmoda/fmodb inhibits tgfb1a group.
* emp3a/119022908 [EMP3] binds tgfbr2l/119006792 [TGFBR2]/119017058 [TGFBR2].
* lrrc32/nrros/119007151 [LRRC32] activates tgfb1a group by binding.
* tgif1 inhibits smad2 group.
* The complex of sp1 + crebbpa group (crebbpa, ep300a, ep300b, crebbpb) induces expression of cdkn2.
* fsta inhibits inhbaa/inhbab.
* inhbaa/inhbab activates acvr2ba group (acvr2aa, acvr2ba, 119015236 [ACVR2A], 119011671 [ACVR2B]).
* inhbaa/inhbab inhibits tgfb1a group and ndr2/spaw/119030520 [NODAL].
* ndr2/spaw/119030520 [NODAL] activates acvr2ba group.
* lft1 inhibits tgfb1a group and ndr2/spaw/119030520 [NODAL].
* bambia inhibits acvr1l group (acvr1l, acvr1ba, 119025502 [ACVR1], 119020494 [ACVR1B]).
* acvr1l group activates smad2 group by phosphorylation.
* acvr1ba/119020494 [ACVR1B]/119026275 [ACVR1C] activates smad2 group by phosphorylation.
* The complex of smad4a group + smad2 group induces expression of pitx2.

[Genes]
* skp1 (119031719): S-phase kinase-associated protein 1 [K03094]
* tnfa (119016898): tumor necrosis factor a (TNF superfamily, member 2) [K03156]
* 119009067: cullin-1 [K03347]
* ppp2r1bb (119006316): serine/threonine-protein phosphatase 2A 65 kDa regulatory subunit A beta isoform [K03456]
* rbx1 (119013730): E3 ubiquitin-protein ligase RBX1 [K03868; EC 2.3.2.32]
* mapk3 (119014548): mitogen-activated protein kinase 3 [K04371; EC 2.7.11.24]
* mapk1 (119020112): mitogen-activated protein kinase 1 [K04371; EC 2.7.11.24]
* myca (119008730): transcriptional regulator Myc-A [K04377]
* 119010664: transcriptional regulator Myc-like isoform X1 [K04377]
* mych (119021652): myelocytomatosis oncogene homolog [K04377]
* 119007217: serine/threonine-protein phosphatase 2A catalytic subunit alpha isoform-like [K04382; EC 3.1.3.16]
* 119019185: serine/threonine-protein phosphatase 2A catalytic subunit beta isoform [K04382; EC 3.1.3.16]
* ppp2cab (119031471): serine/threonine-protein phosphatase 2A catalytic subunit alpha isoform [K04382; EC 3.1.3.16]
* 119006792: TGF-beta receptor type-2-like [K04388; EC 2.7.11.30]
* 119017058: TGF-beta receptor type-2-like [K04388; EC 2.7.11.30]
* tgfbr2l (119025558): TGF-beta receptor type-2 [K04388; EC 2.7.11.30]
* crebbpa (119007182): CREB-binding protein isoform X1 [K04498; EC 2.3.1.48]
* ep300a (119009531): histone acetyltransferase p300 isoform X1 [K04498; EC 2.3.1.48]
* ep300b (119013337): histone acetyltransferase p300 isoform X1 [K04498; EC 2.3.1.48]
* crebbpb (119014113): CREB binding protein b isoform X1 [K04498; EC 2.3.1.48]
* 119019135: mothers against decapentaplegic homolog 2 [K04500]
* smad2 (119029955): mothers against decapentaplegic homolog 2 isoform X1 [K04500]
* 119006144: mothers against decapentaplegic homolog 4 [K04501]
* si:dkey-222b8.1 (119017208): mothers against decapentaplegic homolog 4 isoform X1 [K04501]
* 119019615: mothers against decapentaplegic homolog 4 [K04501]
* smad4a (119029646): mothers against decapentaplegic homolog 4a [K04501]
* 119020615: rho-related GTP-binding protein RhoA-D-like [K04513]
* 119020841: transforming protein RhoA [K04513]
* 119022205: rho-related GTP-binding protein RhoA-D [K04513]
* 119022567: rho-related GTP-binding protein RhoA-C isoform X1 [K04513]
* 119022711: rho-related GTP-binding protein RhoA-C-like [K04513]
* rhoab (119022859): rho-related GTP-binding protein RhoA-B [K04513]
* rock1 (119011679): rho-associated protein kinase 1 isoform X1 [K04514; EC 2.7.11.39]
* ncor1 (119031690): nuclear receptor corepressor 1 isoform X1 [K04650]
* chrd (119013068): chordin [K04657]
* nog2 (119009284): noggin [K04658]
* nog3 (119009290): noggin [K04658]
* nog1 (119013596): noggin [K04658]
* dcn (119032631): decorin [K04660]
* fsta (119019701): follistatin [K04661]
* bmp4 (119005123): bone morphogenetic protein 4 [K04662]
* bmp5 (119033637): bone morphogenetic protein 5 [K04663]
* gdf5 (119021309): growth differentiation factor 5 [K04664]
* amh (119028805): anti-mullerian hormone [K04665]
* ndr2 (119009918): nodal [K04666]
* spaw (119019604): nodal [K04666]
* 119030520: nodal [K04666]
* inhbaa (119008516): inhibin beta A chain [K04667]
* inhbab (119011268): inhibin beta A chain [K04667]
* lft1 (119012621): left-right determination factor [K04668]
* 119015236: activin receptor type-2A-like [K04670; EC 2.7.11.30]
* acvr2aa (119025671): activin receptor type-2A isoform X1 [K04670; EC 2.7.11.30]
* 119014958: bone morphogenetic protein receptor type-2-like isoform X1 [K04671; EC 2.7.11.30]
* 119026050: bone morphogenetic protein receptor type-2-like isoform X1 [K04671; EC 2.7.11.30]
* 119033105: bone morphogenetic protein receptor type-1A-like isoform X1 [K04673; EC 2.7.11.30]
* tgfbr1b (119008855): TGF-beta receptor type-1b [K04674; EC 2.7.11.30]
* 119009115: TGF-beta receptor type-1-like [K04674; EC 2.7.11.30]
* acvr1l (119004539): activin receptor type-1 [K04675; EC 2.7.11.30]
* 119025502: activin receptor type-1-like [K04675; EC 2.7.11.30]
* smad1 (119029643): mothers against decapentaplegic homolog 1 [K04676]
* 119018830: mothers against decapentaplegic homolog 6 [K04677]
* smad6b (119024933): mothers against decapentaplegic homolog 6 [K04677]
* smurf2 (119014273): E3 ubiquitin-protein ligase SMURF2 isoform X1 [K04678; EC 2.3.2.26]
* smurf1 (119014286): E3 ubiquitin-protein ligase SMURF1 isoform X1 [K04678; EC 2.3.2.26]
* 119023193: E3 ubiquitin-protein ligase SMURF2-like [K04678; EC 2.3.2.26]
* zfyve9a (119010624): zinc finger FYVE domain-containing protein 9 isoform X1 [K04679]
* zfyve9b (119029074): zinc finger FYVE domain-containing protein 9 isoform X1 [K04679]
* zfyve16 (119029587): zinc finger FYVE domain-containing protein 16 isoform X1 [K04679]
* id1 (119021177): DNA-binding protein inhibitor ID-1 [K04680]
* 119018817: retinoblastoma-like protein 2 isoform X1 [K04681]
* rbl1 (119020391): retinoblastoma-like protein 1 isoform X1 [K04681]
* e2f5 (119011670): transcription factor E2F5 [K04682]
* 119017891: transcription factor E2F4-like isoform X1 [K04682]
* e2f4 (119024850): transcription factor E2F4 [K04682]
* tfdp1a (119026483): transcription factor Dp-1a [K04683]
* sp1 (119020987): transcription factor Sp1 [K04684]
* cdkn2 (119021282): cyclin-dependent kinase 4 inhibitor B [K04685]
* pitx2 (119007894): pituitary homeobox 2 isoform X1 [K04686]
* 119029178: ribosomal protein S6 kinase beta-2-like [K04688; EC 2.7.11.1]
* rps6kb1a (119031417): ribosomal protein S6 kinase beta-1 isoform X1 [K04688; EC 2.7.11.1]
* rps6kb1b (119033765): ribosomal protein S6 kinase beta-1 [K04688; EC 2.7.11.1]
* 119016666: probable histone deacetylase 1-B isoform X1 [K06067; EC 3.5.1.98]
* 119034492: probable histone deacetylase 1-B isoform X1 [K06067; EC 3.5.1.98]
* tfr1b (119008467): transferrin receptor 1b [K06503]
* tfr1a (119011089): transferrin receptor 1a [K06503]
* neo1a (119017986): neogenin [K06766]
* fbn1 (119017535): fibrillin-1 [K06825]
* rgmb (119020257): RGM domain family member B [K06847]
* fmoda (119021372): fibromodulin [K08121]
* fmodb (119022664): fibromodulin [K08121]
* bambia (119009017): BMP and activin membrane-bound inhibitor [K10162]
* 119017913: paired amphipathic helix protein Sin3a-like isoform X1 [K11644]
* sin3aa (119024374): SIN3 transcription regulator family member Aa isoform X1 [K11644]
* tgfb1a (119009263): transforming growth factor, beta 1a isoform X1 [K13375]
* tgfb2 (119006720): transforming growth factor beta-2 proprotein [K13376]
* tgfb5 (119008099): transforming growth factor beta-2 proprotein [K13376]
* tgfb3 (119004341): transforming growth factor beta-3 proprotein [K13377]
* 119012715: transforming growth factor beta-3 [K13377]
* 119020494: activin receptor type-1B-like isoform X1 [K13567; EC 2.7.11.30]
* acvr1ba (119023107): activin A receptor type 1Ba [K13567; EC 2.7.11.30]
* 119026275: activin receptor type-1C isoform X1 [K13568; EC 2.7.11.30]
* bmpr1ba (119019450): bone morphogenetic protein receptor type-1B isoform X1 [K13578; EC 2.7.11.30]
* bmpr1bb (119029421): bone morphogenetic protein receptor, type IBb isoform X1 [K13578; EC 2.7.11.30]
* acvr2ba (119008851): activin receptor type-2B [K13596; EC 2.7.11.30]
* 119011671: activin receptor type-2B-like [K13596; EC 2.7.11.30]
* tfa (119010520): transferrin-a isoform X1 [K14736]
* bmp6 (119008479): bone morphogenetic protein 6 [K16620]
* 119020762: bone morphogenetic protein 7 [K16621]
* bmp7b (119023080): bone morphogenetic protein 7 [K16621]
* bmp8a (119014899): bone morphogenetic protein 8 [K16622]
* smad5 (119007654): mothers against decapentaplegic homolog 5 [K16790]
* smad9 (119031376): mothers against decapentaplegic homolog 9 [K16791]
* 119004792: thrombospondin 1 [K16857]
* thbs1b (119012924): thrombospondin-1 [K16857]
* id2a (119034293): DNA-binding protein inhibitor ID-2a [K17693]
* id3 (119004902): DNA-binding protein inhibitor ID-3 [K17694]
* id4 (119006133): DNA-binding protein inhibitor ID-4 [K17695]
* skila (119010502): Ski-like protein [K18499]
* tgif1 (119008933): homeobox protein TGIF1 [K19383]
* lemd3 (119032155): inner nuclear membrane protein Man1 [K19410]
* nbl1 (119020843): neuroblastoma suppressor of tumorigenicity 1 [K19558]
* smad7 (119030146): mothers against decapentaplegic homolog 7 [K19631]
* gdf6a (119005394): growth differentiation factor 6 [K20012]
* gdf6b (119016867): growth differentiation factor 6 [K20012]
* 119009700: bone morphogenetic protein 2 [K21283]
* admp (119011305): bone morphogenetic protein 2 [K21283]
* bmp16 (119012936): bone morphogenetic protein 2 [K21283]
* bmp2b (119013049): bone morphogenetic protein 2 [K21283]
* rgma (119024626): repulsive guidance molecule A [K23096]
* rgmd (119029092): repulsive guidance molecule A [K23096]
* hjv (119006813): hemojuvelin [K23100]
* 119005565: hepcidin-like [K23106]
* 119005566: hepcidin-like [K23106]
* 119005568: hepcidin-like [K23106]
* hamp (119006530): hepcidin-1 [K23106]
* 119006788: hepcidin-like [K23106]
* grem1b (119005106): gremlin [K23318]
* grem1a (119012887): gremlin [K23318]
* grem2a (119033205): gremlin [K23318]
* 119017994: thrombospondin type-1 domain-containing protein 4-like isoform X1 [K23377]
* adamtsl7 (119023722): thrombospondin type-1 domain-containing protein 4 [K23377]
* 119018224: mothers against decapentaplegic homolog 3 [K23605]
* smad3b (119024552): mothers against decapentaplegic homolog 3b [K23605]
* tfr2 (119026677): transferrin receptor protein 2 [K23910]
* emp3a (119021147): epithelial membrane protein 3 [K26257]
* 119022908: epithelial membrane protein 3 [K26257]
* 119007151: transforming growth factor beta activator LRRC32 [K26316]
* lrrc32 (119031818): transforming growth factor beta activator LRRC32 [K26316]
* nrros (119008965): transforming growth factor beta activator LRRC33 [K26317]
* skib (119021788): Ski oncogene [K26503]
* skia (119022955): Ski oncogene [K26503]
* tmem53 (119011887): transmembrane protein 53 [K28359]
* si:dkey-5i3.5 (119025064): transmembrane protein 53 [K28359]
* 119032843: transmembrane protein 53 [K28359]
